Organism: Leptospira interrogans serovar Lai 56601, genome GCF_000092565.1 (Spirochaetota); 10 of 27 orthologous groups of one pathway present.

- GspC, Type II secretion system/type IV pili GspC/PulC/PilP protein, contains PDZ domain (COG3031): LA_RS09895 (WP_000991320.1, 302 aa)
- GspD, Type II/type III secretion systems/type IV pilus secretin GspD/PulD/PilQ/YscC/InvG/EscC/HrcC,GspD/ SctC family (COG1450): LA_RS09890 (WP_000017090.1, 596 aa)
- GspE, Type II secretion system/type IV pilus assembly ATPase GspE/PulE/PilB (COG2804): LA_RS09885 (WP_000853744.1, 557 aa)
- GspF, Type II secretion system/type IV pilus membrane platform protein GspF/PulF/PilC (COG1459): LA_RS09880 (WP_001029466.1, 408 aa)
- GspL, Type II secretion system/type IV pilus alignment protein GspL/PulL/PilM (COG4972): LA_RS09850 (WP_000471275.1, 540 aa)
- GspO, Type II secretion system/type IV prepilin peptidase GspO/PulO/PilD (COG1989): LA_RS05360 (WP_000909038.1, 283 aa)
- GspO, Type II secretion system/type IV prepilin peptidase GspO/PulO/PilD (COG2165): LA_RS09875 (WP_001054085.1, 158 aa)
- FimV, Type IV pilus assembly protein FimV (COG3170): LA_RS07860 (WP_000796630.1, 1199 aa)
- PilE, Type IV pilus minor pilin/pseudopilin PilE (COG4968): LA_RS09870 (WP_000865318.1, 189 aa)
- PilF, Type IV pilus assembly pilotin PilF, contains TPR repeats (COG3063): LA_RS00275 (WP_000145208.1, 300 aa), LA_RS01610 (WP_000274050.1, 200 aa), LA_RS02025 (WP_000356645.1, 688 aa), LA_RS03380 (WP_001068364.1, 166 aa), LA_RS04245 (WP_001983198.1, 277 aa), LA_RS05925 (WP_000576229.1, 519 aa), LA_RS10700 (WP_000431183.1, 369 aa), LA_RS14735 (WP_001974679.1, 254 aa)
Not found in this genome: EpsS (COG6003), FimT (COG4970), GspM (COG3166), GspN (COG6001), GspS (COG6002), ComE (COG4796), PulJ (COG4795), PilO (COG3167), PilA (COG4969), PilJ (COG6004), PilT (COG2805), PilV (COG4967), PilW (COG4966), PilX (COG4726), PilY1 (COG3419), PilX2 (COG6006), PilY2 (COG6005)

Pathway or system: Type II secretion/Type IV pili.
